Protein ubiquitination in Ogataea parapolymorpha DL-1

Class: Protein modification. Proteins placed by automatic annotation (unreviewed entries).

Other members. Genes: HPODL_02510 (W1Q6T3), HPODL_05342 (W1Q804), HPODL_01282 (W1QA02), HPODL_01822 (W1QA95), HPODL_02996 (W1QAI9), HPODL_03750 (W1QEI0), HPODL_03749 (W1QFT4), HPODL_00999 (W1QG57), HPODL_00184 (W1QIG9), HPODL_04934 (W1QIQ5), HPODL_00458 (W1QJ99), HPODL_04776 (W1QJG3), HPODL_05018 (W1QK84), HPODL_00032 (W1QL57)
